Cyanoamino acid metabolism - Cytophaga hutchinsonii
KEGG pathway chu00460
Organism: Cytophaga hutchinsonii (Prokaryotes > Bacteria > Bacteroidota > Cytophaga)
Projected from a reference pathway through KEGG orthologs, so not all of it need apply to this organism.
Class: Metabolism > Metabolism of other amino acids

[Reactions]
Dhurrin => (S)-4-Hydroxymandelonitrile. Dhurrin + H2O <=> (S)-4-Hydroxymandelonitrile + beta-D-Glucose (R10035, EC 3.2.1.21). Catalysed by beta-glucosidase: bglX (CHU_2268), bglX (CHU_2273), bglX (CHU_3784), bglX (CHU_3577); beta-glucosidase: blgA (CHU_3811).
Glycine <=> L-Serine. 5,10-Methylenetetrahydrofolate + Glycine + H2O <=> Tetrahydrofolate + L-Serine (R00945, EC 2.1.2.1). Catalysed by glycine hydroxymethyltransferase: glyA (CHU_3633).
Prunasin => Mandelonitrile. Prunasin + H2O <=> Mandelonitrile + D-Glucose (R02558, EC 3.2.1.21). Catalysed by beta-glucosidase: bglX; beta-glucosidase: blgA.
Amygdalin => Prunasin. Prunasin + D-Glucose <=> Amygdalin + H2O (R02985, EC 3.2.1.21). Catalysed by beta-glucosidase: bglX; beta-glucosidase: blgA.
Lotaustralin => (2R)-2-Hydroxy-2-methylbutanenitrile. Lotaustralin + H2O <=> (2R)-2-Hydroxy-2-methylbutanenitrile + beta-D-Glucose (R10039, EC 3.2.1.21). Catalysed by beta-glucosidase: bglX; beta-glucosidase: blgA.
Linamarin => Acetone cyanohydrin. Linamarin + H2O <=> Acetone cyanohydrin + beta-D-Glucose (R10040, EC 3.2.1.21). Catalysed by beta-glucosidase: bglX; beta-glucosidase: blgA.
